A KEGG organism pathway
Organism: Sphaerotilus sulfidivorans (Prokaryotes > Bacteria > Betaproteobacteria > Sphaerotilus)
The steps and any description are KEGG's general ones. This genome's genes are matched to them by orthology.

[Reaction sequence 1]
Step 1: Phosphoenolpyruvate + D-Erythrose 4-phosphate => 2-Dehydro-3-deoxy-D-arabino-heptonate 7-phosphate. Phosphoenolpyruvate + D-Erythrose 4-phosphate + H2O <=> 2-Dehydro-3-deoxy-D-arabino-heptonate 7-phosphate + Orthophosphate (R01826, EC 2.5.1.54). Catalysed by 3-deoxy-7-phosphoheptulonate synthase: EWH46_12820, EWH46_17620.
Step 2: 2-Dehydro-3-deoxy-D-arabino-heptonate 7-phosphate => 3-Dehydroquinate. 2-Dehydro-3-deoxy-D-arabino-heptonate 7-phosphate <=> 3-Dehydroquinate + Orthophosphate (R03083, EC 4.2.3.4). Catalysed by 3-dehydroquinate synthase: EWH46_13795.
Step 3: 3-Dehydroquinate <=> 3-Dehydroshikimate. 3-Dehydroquinate <=> 3-Dehydroshikimate + H2O (R03084, EC 4.2.1.10). Catalysed by 3-dehydroquinate dehydratase II: aroQ (EWH46_19155).
Step 4: 3-Dehydroshikimate <=> Shikimate. Shikimate + NADP+ <=> 3-Dehydroshikimate + NADPH + H+ (R02413, EC 1.1.1.25). Catalysed by shikimate dehydrogenase: EWH46_01420.
Step 5: Shikimate => Shikimate 3-phosphate. ATP + Shikimate <=> ADP + Shikimate 3-phosphate (R02412, EC 2.7.1.71). Catalysed by shikimate kinase: EWH46_13800.
Step 6: Shikimate 3-phosphate <=> 5-O-(1-Carboxyvinyl)-3-phosphoshikimate. Phosphoenolpyruvate + Shikimate 3-phosphate <=> Orthophosphate + 5-O-(1-Carboxyvinyl)-3-phosphoshikimate (R03460, EC 2.5.1.19). Catalysed by 3-phosphoshikimate 1-carboxyvinyltransferase: EWH46_03580.
Step 7: 5-O-(1-Carboxyvinyl)-3-phosphoshikimate => Chorismate. 5-O-(1-Carboxyvinyl)-3-phosphoshikimate <=> Chorismate + Orthophosphate (R01714, EC 4.2.3.5). Catalysed by chorismate synthase: EWH46_10755.

[Reaction sequence 2]
Step 1: Chorismate => Anthranilate. Chorismate + Ammonia <=> Anthranilate + Pyruvate + H2O (R00985, EC 4.1.3.27). Catalysed by anthranilate synthase component I: EWH46_00820; anthranilate synthase component II: EWH46_00825. Alternatively: Chorismate + L-Glutamine <=> Anthranilate + Pyruvate + L-Glutamate (R00986, EC 4.1.3.27). Catalysed by anthranilate synthase component I: EWH46_00820; anthranilate synthase component II: EWH46_00825.
Step 2: Anthranilate <=> N-(5-Phospho-D-ribosyl)anthranilate. N-(5-Phospho-D-ribosyl)anthranilate + Diphosphate <=> Anthranilate + 5-Phospho-alpha-D-ribose 1-diphosphate (R01073, EC 2.4.2.18). Catalysed by anthranilate phosphoribosyltransferase: trpD (EWH46_00830).
Step 3: N-(5-Phospho-D-ribosyl)anthranilate <=> 1-(2-Carboxyphenylamino)-1-deoxy-D-ribulose 5-phosphate (R03509, EC 5.3.1.24). Catalysed by phosphoribosylanthranilate isomerase: EWH46_05885.
Step 4: 1-(2-Carboxyphenylamino)-1-deoxy-D-ribulose 5-phosphate <=> Indoleglycerol phosphate. 1-(2-Carboxyphenylamino)-1-deoxy-D-ribulose 5-phosphate <=> Indoleglycerol phosphate + CO2 + H2O (R03508, EC 4.1.1.48). Catalysed by indole-3-glycerol phosphate synthase: trpC (EWH46_00835).
Step 5: Indoleglycerol phosphate <=> L-Tryptophan. L-Serine + Indoleglycerol phosphate <=> L-Tryptophan + D-Glyceraldehyde 3-phosphate + H2O (R02722, EC 4.2.1.20). Catalysed by tryptophan synthase alpha chain: EWH46_05895; tryptophan synthase beta chain: trpB (EWH46_05890).

[Reaction sequence 3]
Step 1: Chorismate <=> Prephenate (R01715, EC 5.4.99.5). Catalysed by chorismate mutase / prephenate dehydratase: pheA (EWH46_03570).
Step 2: Prephenate => Phenylpyruvate. Prephenate <=> Phenylpyruvate + H2O + CO2 (R01373, EC 4.2.1.51). Catalysed by chorismate mutase / prephenate dehydratase: pheA.
Step 3: Phenylpyruvate <=> L-Phenylalanine. L-Phenylalanine + 2-Oxoglutarate <=> Phenylpyruvate + L-Glutamate (R00694, EC 2.6.1.57, 2.6.1.9). Catalysed by histidinol-phosphate aminotransferase: EWH46_12380, EWH46_12495; aromatic-amino-acid transaminase: EWH46_13445, EWH46_12880.

[Reaction sequence 4]
Step 1: Chorismate <=> Prephenate. Reaction R01715 (pheA), as in step 1 of reaction sequence 3.
Step 2: Prephenate <=> 3-(4-Hydroxyphenyl)pyruvate. Prephenate + NAD+ <=> 3-(4-Hydroxyphenyl)pyruvate + CO2 + NADH + H+ (R01728, EC 1.3.1.12). Catalysed by prephenate dehydrogenase: EWH46_03575.
Step 3: 3-(4-Hydroxyphenyl)pyruvate <=> L-Tyrosine. L-Tyrosine + 2-Oxoglutarate <=> 3-(4-Hydroxyphenyl)pyruvate + L-Glutamate (R00734, EC 2.6.1.57, 2.6.1.9). Catalysed by histidinol-phosphate aminotransferase: EWH46_12380, EWH46_12495; aromatic-amino-acid transaminase: EWH46_13445, EWH46_12880.

[Further reactions]
Prephenate => L-Arogenate. Oxaloacetate + L-Arogenate <=> L-Aspartate + Prephenate (R01731, EC 2.6.1.57). Catalysed by aromatic-amino-acid transaminase: EWH46_13445, EWH46_12880.
L-Arogenate => L-Phenylalanine. L-Arogenate <=> L-Phenylalanine + H2O + CO2 (R00691, EC 4.2.1.51). Catalysed by chorismate mutase / prephenate dehydratase: pheA.
Chorismate => 3-Hydroxybenzoate. Chorismate <=> 3-Hydroxybenzoate + Pyruvate (R10597, EC 4.1.3.45). Catalysed by chorismate lyase / 3-hydroxybenzoate synthase: EWH46_12965.
Indoleglycerol phosphate <=> Indole. Indoleglycerol phosphate <=> Indole + D-Glyceraldehyde 3-phosphate (R02340, EC 4.2.1.20). Catalysed by tryptophan synthase alpha chain: EWH46_05895; tryptophan synthase beta chain: trpB.
Indole => L-Tryptophan. L-Serine + Indole <=> L-Tryptophan + H2O (R00674, EC 4.2.1.20). Catalysed by tryptophan synthase alpha chain: EWH46_05895; tryptophan synthase beta chain: trpB.

This pathway is Phenylalanine, tyrosine and tryptophan biosynthesis - Sphaerotilus sulfidivorans.
KEGG pathway snn00400
Class: Metabolism > Amino acid metabolism

[Modules complete in this genome]
Shikimate pathway, phosphoenolpyruvate + erythrose-4P => chorismate (M00022)
Tryptophan biosynthesis, chorismate => tryptophan (M00023)
Phenylalanine biosynthesis, chorismate => phenylpyruvate => phenylalanine (M00024)
Tyrosine biosynthesis, chorismate => HPP => tyrosine (M00025)
